Organism: Edaphosphingomonas fennica. Proteins placed by automatic annotation (unreviewed entries).

Other members. Genes: shc (CV103_11545, A0A2T4HXE5)

Pathway: hopanoid biosynthesis (secondary metabolite biosynthesis) in Edaphosphingomonas fennica.
